Organism: Empedobacter falsenii 1681-1, genome GCF_013488205.1 (Bacteroidota); 32 of 33 orthologous groups of one pathway present.

- RplA, Ribosomal protein L1 (COG0081): FH779_RS01580 (WP_038331070.1, 231 aa)
- RplB, Ribosomal protein L2 (COG0090): FH779_RS02185 (WP_038335472.1, 274 aa)
- RplC, Ribosomal protein L3 (COG0087): FH779_RS02170 (WP_026357390.1, 209 aa)
- RplD, Ribosomal protein L4 (COG0088): FH779_RS02175 (WP_038335460.1, 209 aa)
- RplE, Ribosomal protein L5 (COG0094): FH779_RS02230 (WP_180905907.1, 187 aa)
- RplF, Ribosomal protein L6P/L9E (COG0097): FH779_RS02250 (WP_180905909.1, 181 aa)
- RplJ, Ribosomal protein L10 (COG0244): FH779_RS01585 (WP_180906777.1, 170 aa)
- RplK, Ribosomal protein L11 (COG0080): FH779_RS01575 (WP_038331069.1, 146 aa)
- RplL, Ribosomal protein L7/L12 (COG0222): FH779_RS01590 (WP_019974307.1, 122 aa)
- RplM, Ribosomal protein L13 (COG0102): FH779_RS12670 (WP_038334665.1, 151 aa)
- RplN, Ribosomal protein L14 (COG0093): FH779_RS02220 (WP_019974196.1, 122 aa)
- RplO, Ribosomal protein L15 (COG0200): FH779_RS02270 (WP_114999016.1, 151 aa)
- RplP, Ribosomal protein L16/L10AE (COG0197): FH779_RS02205 (WP_038335490.1, 139 aa)
- RplQ, Ribosomal protein L17 (COG0203): FH779_RS02310 (WP_038335555.1, 157 aa)
- RplR, Ribosomal protein L18 (COG0256): FH779_RS02255 (WP_180905910.1, 117 aa)
- RplS, Ribosomal protein L19 (COG0335): FH779_RS11760 (WP_180904833.1, 116 aa)
- RplT, Ribosomal protein L20 (COG0292): FH779_RS15975 (WP_038337134.1, 114 aa)
- RplU, Ribosomal protein L21 (COG0261): FH779_RS00530 (WP_038334878.1, 101 aa)
- RplV, Ribosomal protein L22 (COG0091): FH779_RS02195 (WP_019974201.1, 138 aa)
- RplW, Ribosomal protein L23 (COG0089): FH779_RS02180 (WP_038335466.1, 94 aa)
- RplX, Ribosomal protein L24 (COG0198): FH779_RS02225 (WP_180905906.1, 104 aa)
- RplY, Ribosomal protein L25 (general stress protein Ctc) (COG1825): FH779_RS16485 (WP_038336278.1, 194 aa)
- RpmA, Ribosomal protein L27 (COG0211): FH779_RS00535 (WP_038334883.1, 85 aa)
- RpmB, Ribosomal protein L28 (COG0227): FH779_RS02385 (WP_038337064.1, 78 aa)
- RpmC, Ribosomal protein L29 (COG0255): FH779_RS02210 (WP_180905905.1, 62 aa)
- RpmD, Ribosomal protein L30/L7E (COG1841): FH779_RS02265 (WP_038335538.1, 59 aa)
- RpmE, Ribosomal protein L31 (COG0254): FH779_RS04650 (WP_180906240.1, 82 aa)
- RpmF, Ribosomal protein L32 (COG0333): FH779_RS12935 (WP_019975824.1, 65 aa)
- RpmG, Ribosomal protein L33 (COG0267): FH779_RS02390 (WP_038337065.1, 60 aa)
- RpmH, Ribosomal protein L34 (COG0230): FH779_RS13555 (WP_019974979.1, 52 aa)
- RpmI, Ribosomal protein L35 (COG0291): FH779_RS15970 (WP_038337133.1, 65 aa)
- RpmJ, Ribosomal protein L36 (COG0257): FH779_RS02285 (WP_013598490.1, 38 aa)
Not found in this genome: RplI (COG0359)

Pathway or system: Ribosome 50S subunit.
